Organism: Pisum sativum
Source: MapMan bin assignment (PLAZA 5.0)

Genes assigned to this bin (1):
- Psat4g156920

MapMan bin: Coenzyme metabolism > coenzyme A biosynthesis > pantothenate biosynthesis > ketopantoate hydroxymethyltransferase
Identifier: 7.4.1.1
Parent bin: Coenzyme metabolism > coenzyme A biosynthesis > pantothenate biosynthesis
